Vradi09g07290 targets
Vigna radiata, PlantRegMap

Method: promoter motif matches that lie in conserved elements or pass the FunTFBS conservation filter

Targets with a functional binding site (FunTFBS) (8):
Vradi05g16910, Vradi06g01720, Vradi11g08690, Vradi0086s00440, Vradi10g12830, Vradi02g04720, Vradi08g02060, Vradi08g17170

Targets with a motif in a conserved element (34):
Vradi0007s00030, Vradi0043s00130, Vradi0111s00190, Vradi0131s00130, Vradi01g07400, Vradi01g13700, Vradi0253s00210, Vradi0293s00040, Vradi02g02650, Vradi03g05310, Vradi03g09270, Vradi04g03310, Vradi04g10550, Vradi05g02750, Vradi05g02870, Vradi05g12300, Vradi05g12890, Vradi05g22650, Vradi06g12170, Vradi07g08280, Vradi07g14960, Vradi07g16290, Vradi07g28840, Vradi08g05140, Vradi08g11170,
Vradi08g11470, Vradi08g13160, Vradi10g07970, Vradi10g09420, Vradi10g09470, Vradi10g10490, Vradi10g11210, Vradi11g03620, Vradi11g10200
